L-tryptophan biosynthesis in Halapricum desulfuricans

Class: Amino-acid biosynthesis. Proteins placed by automatic annotation (unreviewed entries).

Sub-pathway: L-tryptophan from chorismate
Step 1 of 5: anthranilate synthase (EC 4.1.3.27). Genes: trpE (HSR122_0799, A0A897N6L2), trpE2 (HSR122_0982, A0A897NAK2), trpE2 (HSEST_1993, A0A897NRR0), trpE (HSEST_1527, A0A897NY95)
  chorismate + L-glutamine = anthranilate + pyruvate + L-glutamate + H(+) [RHEA:21732]
Step 2 of 5: anthranilate phosphoribosyltransferase (EC 2.4.2.18). Genes: trpD (HSR122_0801, A0A897NCT1), trpD2 (HSEST_1995, A0A897NSV3)
  N-(5-phospho-beta-D-ribosyl)anthranilate + diphosphate = 5-phospho-alpha-D-ribose 1-diphosphate + anthranilate [RHEA:11768]
Step 3 of 5: phosphoribosylanthranilate isomerase (EC 5.3.1.24). Genes: trpF (HSR122_0800, A0A897NA43), trpF (HSEST_1994, A0A897NXN7)
  N-(5-phospho-beta-D-ribosyl)anthranilate = 1-(2-carboxyphenylamino)-1-deoxy-D-ribulose 5-phosphate [RHEA:21540]
Step 4 of 5: indole-3-glycerol-phosphate synthase (EC 4.1.1.48). Genes: trpC (HSR122_0494, A0A897N5Z7), trpC (HSEST_0217, A0A897NSJ2)
  1-(2-carboxyphenylamino)-1-deoxy-D-ribulose 5-phosphate + H(+) = (1S,2R)-1-C-(indol-3-yl)glycerol 3-phosphate + CO2 + H2O [RHEA:23476]
Step 5 of 5: tryptophan synthase (EC 4.2.1.20). Genes: trpB (HSR122_0493, A0A897N0M4), trpB2 (HSR122_1743, A0A897NDN2), trpA (HSR122_0492, A0A897NJR4), trpA (HSEST_0215, A0A897NM01), trpB (HSEST_0216, A0A897NM49), trpB2 (HSEST_1397, A0A897NQ87)
  (1S,2R)-1-C-(indol-3-yl)glycerol 3-phosphate + L-serine = D-glyceraldehyde 3-phosphate + L-tryptophan + H2O [RHEA:10532]

Not placed at a step:
Member: isochorismate synthase (EC 5.4.4.2). Genes: menF (HSR122_2648, A0A897NC83), menF (HSEST_0294, A0A897NN32)
  chorismate = isochorismate [RHEA:18985]
